Vesicle trafficking > post-Golgi trafficking > vesicle tethering > GARP/EARP complexes > GARP-specific component VPS54
Amborella trichopoda, MapMan bin assignment (PLAZA 5.0)

Identifier: 22.3.4.8.4
Parent bin: Vesicle trafficking > post-Golgi trafficking > vesicle tethering > GARP/EARP complexes

Genes assigned to this bin (1):
- ATR1132G011
